Propanoate metabolism - Sphingomonas psychrotolerans
KEGG pathway sphc00640
Organism: Sphingomonas psychrotolerans (Prokaryotes > Bacteria > Alphaproteobacteria > Sphingomonas)
Derived from the reference map by orthology, which does not show that the pathway is active here.
Class: Metabolism > Carbohydrate metabolism

## Propanoyl-CoA metabolism, propanoyl-CoA => succinyl-CoA (module M00741, partly present)
1. Propanoyl-CoA => (S)-Methylmalonyl-CoA. ATP + Propanoyl-CoA + HCO3- <=> ADP + Orthophosphate + (S)-Methylmalonyl-CoA (R01859, EC 6.4.1.3). Catalysed by propionyl-CoA carboxylase beta subunit: CVN68_02355.
2. (S)-Methylmalonyl-CoA <=> (R)-Methylmalonyl-CoA. (R)-Methylmalonyl-CoA <=> (S)-Methylmalonyl-CoA (R02765, EC 5.1.99.1). Catalysed by methylmalonyl-CoA/ethylmalonyl-CoA epimerase: mce (CVN68_02365).
3. (R)-Methylmalonyl-CoA <=> Succinyl-CoA (R00833, EC 5.4.99.2). Catalysed by methylmalonyl-CoA mutase: CVN68_02375.

## Further reactions
Propenoyl-CoA <=> 3-Hydroxypropionyl-CoA. 3-Hydroxypropionyl-CoA <=> Propenoyl-CoA + H2O (R03045, EC 4.2.1.17). Catalysed by enoyl-CoA hydratase: CVN68_20570.
3-Oxopropanoate => Acetyl-CoA. 3-Oxopropanoate + CoA + NAD+ <=> Acetyl-CoA + CO2 + NADH + H+ (R00705, EC 1.2.1.18, 1.2.1.27). Catalysed by malonate-semialdehyde dehydrogenase (acetylating) / methylmalonate-semialdehyde dehydrogenase: mmsA (CVN68_20590).
3-Oxopropanoate => Acetyl-CoA. 3-Oxopropanoate + CoA + NADP+ <=> Acetyl-CoA + CO2 + NADPH + H+ (R00706, EC 1.2.1.18). Catalysed by malonate-semialdehyde dehydrogenase (acetylating) / methylmalonate-semialdehyde dehydrogenase: mmsA.
(Z)-But-2-ene-1,2,3-tricarboxylate <=> (2S,3R)-3-Hydroxybutane-1,2,3-tricarboxylate. (2S,3R)-3-Hydroxybutane-1,2,3-tricarboxylate <=> (Z)-But-2-ene-1,2,3-tricarboxylate + H2O (R04425, EC 4.2.1.99). Catalysed by aconitate hydratase A / 2-methylisocitrate dehydratase: acnA (CVN68_19640).
(2S,3R)-3-Hydroxybutane-1,2,3-tricarboxylate <=> Succinate. (2S,3R)-3-Hydroxybutane-1,2,3-tricarboxylate <=> Pyruvate + Succinate (R00409, EC 4.1.3.30). Catalysed by isocitrate/methylisocitrate lyase: CVN68_19575.
Propanoyl-CoA <=> Propionyladenylate. Propionyladenylate + CoA <=> AMP + Propanoyl-CoA (R00926, EC 6.2.1.1). Catalysed by acetyl-CoA synthetase: acs (CVN68_18250).
Propionyladenylate <=> Propanoate. ATP + Propanoate <=> Diphosphate + Propionyladenylate (R01354, EC 6.2.1.1). Catalysed by acetyl-CoA synthetase: acs.
Propanoate <=> Propanoyl-CoA. ATP + Propanoate + CoA <=> ADP + Orthophosphate + Propanoyl-CoA (R00920, EC 6.2.1.13). Catalysed by acetate---CoA ligase (ADP-forming): CVN68_17205, CVN68_17335.
Thiamin diphosphate + 2-Oxobutanoate => 2-(alpha-Hydroxypropyl)thiamine diphosphate. 2-Oxobutanoate + Thiamin diphosphate <=> 2-(alpha-Hydroxypropyl)thiamine diphosphate + CO2 (R10996, EC 1.2.4.4). Catalysed by 2-oxoisovalerate dehydrogenase E1 component subunit alpha: CVN68_15340; 2-oxoisovalerate dehydrogenase E1 component subunit beta: CVN68_15335.
2-(alpha-Hydroxypropyl)thiamine diphosphate + Enzyme N6-(lipoyl)lysine <=> Enzyme N6-(S-propyldihydrolipoyl)lysine + Thiamin diphosphate (R10997, EC 1.2.4.4). Catalysed by 2-oxoisovalerate dehydrogenase E1 component subunit alpha: CVN68_15340; 2-oxoisovalerate dehydrogenase E1 component subunit beta: CVN68_15335.
Enzyme N6-(S-propyldihydrolipoyl)lysine => Enzyme N6-(dihydrolipoyl)lysine + Propanoyl-CoA. Propanoyl-CoA + Enzyme N6-(dihydrolipoyl)lysine <=> CoA + Enzyme N6-(S-propyldihydrolipoyl)lysine (R10998, EC 2.3.1.168). Catalysed by 2-oxoisovalerate dehydrogenase E2 component (dihydrolipoyl transacylase): CVN68_15330.
Enzyme N6-(dihydrolipoyl)lysine => Enzyme N6-(lipoyl)lysine. Enzyme N6-(dihydrolipoyl)lysine + NAD+ <=> Enzyme N6-(lipoyl)lysine + NADH + H+ (R07618, EC 1.8.1.4). Catalysed by dihydrolipoyl dehydrogenase: lpdA (CVN68_09965), lpdA (CVN68_18065).
Acetyl-CoA => Malonyl-CoA. ATP + Acetyl-CoA + HCO3- <=> ADP + Orthophosphate + Malonyl-CoA (R00742, EC 6.4.1.2). Catalysed by acetyl-CoA carboxylase, biotin carboxylase subunit: accC (CVN68_20935); acetyl-CoA carboxylase carboxyl transferase subunit alpha: CVN68_00680; acetyl-CoA carboxylase carboxyl transferase subunit beta: CVN68_05070; acetyl-CoA carboxylase biotin carboxyl carrier protein: accB (CVN68_20940).
(S)-Methylmalonate semialdehyde => Propanoyl-CoA. (S)-Methylmalonate semialdehyde + CoA + NAD+ <=> Propanoyl-CoA + CO2 + NADH + H+ (R00935, EC 1.2.1.27). Catalysed by malonate-semialdehyde dehydrogenase (acetylating) / methylmalonate-semialdehyde dehydrogenase: mmsA.
Succinate <=> Succinyl-CoA. ATP + Succinate + CoA <=> ADP + Orthophosphate + Succinyl-CoA (R00405, EC 6.2.1.5). Catalysed by succinyl-CoA synthetase alpha subunit: CVN68_18085; succinyl-CoA synthetase beta subunit: CVN68_14900.

## Compounds on the reference map, across all species
Acetyl-CoA; Oxaloacetate; Succinate; Thiamin diphosphate; Malonyl-CoA; Succinyl-CoA; beta-Alanine; Propanoyl-CoA; 2-Oxobutanoate; Glycerone phosphate; Propanoate; (S)-Lactate; 3-Oxopropanoate; (S)-Lactaldehyde; Propanal; Acrylic acid; Methylglyoxal; Propane-1,2-diol; (S)-Methylmalonyl-CoA; Propynoate; Lactoyl-CoA; Propenoyl-CoA; 3-Hydroxypropanoate; (R)-Methylmalonyl-CoA; Methylmalonate; 2-Methylcitrate; beta-Alanyl-CoA; Propanoyl phosphate; (Z)-But-2-ene-1,2,3-tricarboxylate; (2S,3R)-3-Hydroxybutane-1,2,3-tricarboxylate; Hydroxyacetone; 3-Hydroxypropionyl-CoA; Propane-1-ol; Propionyladenylate; 2-Hydroxybutanoic acid; 3-Oxopropionyl-CoA; (S)-Methylmalonate semialdehyde; Enzyme N6-(lipoyl)lysine; Enzyme N6-(dihydrolipoyl)lysine; 2-(alpha-Hydroxypropyl)thiamine diphosphate; Enzyme N6-(S-propyldihydrolipoyl)lysine; 2-Methyl-trans-aconitate

## Related pathways
Glycolysis / Gluconeogenesis; Citrate cycle (TCA cycle); Glycine, serine and threonine metabolism; Cysteine and methionine metabolism; Valine, leucine and isoleucine degradation; beta-Alanine metabolism; Pyruvate metabolism; C5-Branched dibasic acid metabolism; Pantothenate and CoA biosynthesis
